Organism: Entomoplasma freundtii. Proteins placed by automatic annotation (unreviewed entries).

Sub-pathway: CoA from (R)-pantothenate
Step 1 of 5: pantothenate kinase (EC 2.7.1.33). Genes: coaX (EFREU_v1c02010, A0A2K8NST7)
  (R)-pantothenate + ATP = (R)-4'-phosphopantothenate + ADP + H(+) [RHEA:16373]
Step 4 of 5: pantetheine-phosphate adenylyltransferase (EC 2.7.7.3). Genes: coaD (EFREU_v1c05860, A0A2K8NSS1)
  (R)-4'-phosphopantetheine + ATP + H(+) = 3'-dephospho-CoA + diphosphate [RHEA:19801]
Step 5 of 5: dephospho-CoA kinase (EC 2.7.1.24). Genes: coaE (EFREU_v1c03320, A0A2K8NT54)
  3'-dephospho-CoA + ATP = ADP + CoA + H(+) [RHEA:18245]

Pathway: coenzyme A biosynthesis (cofactor biosynthesis) in Entomoplasma freundtii.
